Pathway: Riboflavin metabolism - Baudoinia panamericana
KEGG pathway bcom00740
Organism: Baudoinia panamericana (Eukaryotes > Fungi > Ascomycetes > Dothideomycetes)
Genes are placed on KEGG's reference pathway by orthology. The organism may not use every step.
Only part of this genome's gene assignments is listed here.
Class: Metabolism > Metabolism of cofactors and vitamins

Riboflavin biosynthesis, fungi, GTP => riboflavin/FMN/FAD (module M00911, partly present):
1) GTP => 2,5-Diamino-6-(5-phospho-D-ribosylamino)pyrimidin-4(3H)-one. GTP + 4 H2O <=> Formate + 2,5-Diamino-6-(5-phospho-D-ribosylamino)pyrimidin-4(3H)-one + 2 Orthophosphate (R00425, EC 3.5.4.25). Catalysed by GTP cyclohydrolase II: BAUCODRAFT_65633.
2) 2,5-Diamino-6-(5-phospho-D-ribosylamino)pyrimidin-4(3H)-one => 2,5-Diamino-6-(5-phospho-D-ribitylamino)pyrimidin-4(3H)-one. 2,5-Diamino-6-(5-phospho-D-ribosylamino)pyrimidin-4(3H)-one + NADH + H+ <=> 2,5-Diamino-6-(5-phospho-D-ribitylamino)pyrimidin-4(3H)-one + NAD+ (R09375, EC 1.1.1.302). Catalysed by 2,5-diamino-6-(ribosylamino)-4(3H)-pyrimidinone 5'-phosphate reductase: BAUCODRAFT_30282. Alternatively: 2,5-Diamino-6-(5-phospho-D-ribosylamino)pyrimidin-4(3H)-one + NADPH + H+ <=> 2,5-Diamino-6-(5-phospho-D-ribitylamino)pyrimidin-4(3H)-one + NADP+ (R09376, EC 1.1.1.302). Catalysed by 2,5-diamino-6-(ribosylamino)-4(3H)-pyrimidinone 5'-phosphate reductase: BAUCODRAFT_30282.
3) 2,5-Diamino-6-(5-phospho-D-ribitylamino)pyrimidin-4(3H)-one => 5-Amino-6-(5'-phospho-D-ribitylamino)uracil. Reaction R09377.
4) 5-Amino-6-(5'-phospho-D-ribitylamino)uracil => 5-Amino-6-(1-D-ribitylamino)uracil. Reaction R07280.
5) New starting compound: D-Ribulose 5-phosphate => L-3,4-Dihydroxybutan-2-one 4-phosphate. D-Ribulose 5-phosphate <=> L-3,4-Dihydroxybutan-2-one 4-phosphate + Formate (R07281, EC 4.1.99.12). Catalysed by 3,4-dihydroxy 2-butanone 4-phosphate synthase: BAUCODRAFT_32403.
6) 5-Amino-6-(1-D-ribitylamino)uracil + L-3,4-Dihydroxybutan-2-one 4-phosphate => 6,7-Dimethyl-8-(D-ribityl)lumazine. 5-Amino-6-(1-D-ribitylamino)uracil + L-3,4-Dihydroxybutan-2-one 4-phosphate <=> 6,7-Dimethyl-8-(D-ribityl)lumazine + 2 H2O + Orthophosphate (R04457, EC 2.5.1.78). Catalysed by 6,7-dimethyl-8-ribityllumazine synthase: BAUCODRAFT_117780.
7) 6,7-Dimethyl-8-(D-ribityl)lumazine => Riboflavin. 2 6,7-Dimethyl-8-(D-ribityl)lumazine <=> Riboflavin + 5-Amino-6-(1-D-ribitylamino)uracil (R00066, EC 2.5.1.9). Catalysed by riboflavin synthase: BAUCODRAFT_95723.
8) Riboflavin => FMN. ATP + Riboflavin <=> ADP + FMN (R00549, EC 2.7.1.26). Catalysed by riboflavin kinase: BAUCODRAFT_30041.
9) FMN => FAD. ATP + FMN <=> Diphosphate + FAD (R00161, EC 2.7.7.2). Catalysed by FAD synthetase: BAUCODRAFT_27841.

Further reactions:
- FMN => Riboflavin. FMN + H2O <=> Riboflavin + Orthophosphate (R00548, EC 3.1.3.2). Catalysed by acid phosphatase: BAUCODRAFT_138831, BAUCODRAFT_284402; low molecular weight phosphotyrosine protein phosphatase: BAUCODRAFT_38138.
